Organism: Methanosphaerula palustris E1-9c, genome GCF_000021965.1 (Euryarchaeota); 11 of 46 orthologous groups of one pathway present.

- Cas3, CRISPR-Cas type I system-associated endonuclease/helicase Cas3 (COG1203): MPAL_RS07960 (WP_012618239.1, 912 aa)
- Cas4, CRISPR/Cas system-associated exonuclease Cas4, RecB family (COG1468): MPAL_RS00700 (WP_012616848.1, 231 aa)
- Cas1, CRISPR-Cas system-associated integrase Cas1 (COG1518): MPAL_RS07930 (WP_012618233.1, 303 aa), MPAL_RS10830 (WP_158303672.1, 314 aa)
- Cas6, CRISPR/Cas system endoribonuclease Cas6, RAMP superfamily (COG1583): MPAL_RS09335 (WP_012618497.1, 269 aa)
- Cas6a, CRISPR/Cas system endoribonuclease Cas6, RAMP superfamily (COG5551): MPAL_RS00645 (WP_012616837.1, 285 aa)
- Cas10d, CRISPR-Cas system type I-D effector complex large subunit Cas10d/Csc3, contains HD superfamily nuclease domain (COG5930): MPAL_RS00650 (WP_048144973.1, 1070 aa)
- Cas6e, CRISPR-Cas system endoribonuclease Cas6e, RAMP superfamily (COG5934): MPAL_RS07945 (WP_012618236.1, 368 aa)
- Cas8e, CRISPR-Cas system type I-E effector complex large subunit Cas8e (COG5942): MPAL_RS07955 (WP_012618238.1, 534 aa)
- Csc1gr5, CRISPR-Cas system type I-D effector complex subunit Csc1, RAMP superfamily Cas5 group (COG5947): MPAL_RS00660 (WP_012616840.1, 249 aa)
- Csc2gr7, CRISPR-Cas system type I-D effector complex subunit Csc2, RAMP superfamily Cas7 group (COG5948): MPAL_RS00655 (WP_012616839.1, 328 aa)
- Cse2gr11, CRISPR-Cas system type I-E effector complex small subunit Cse2 (COG5949): MPAL_RS07950 (WP_148208191.1, 171 aa)
Not found in this genome: Csm5 (COG1332), Cmr4 (COG1336), Csm3 (COG1337), Cas2 (COG1343), Cas10 (COG1353), Cmr1 (COG1367), Csm2 (COG1421), Csx1 (COG1517), Csm4 (COG1567), Cmr6 (COG1604), Cas5 (COG1688), Cmr3 (COG1769), Cas7 (COG1857), Cas3 (COG2254), Cmr5 (COG3337), Csa3 (COG3415), Cas9 (COG3513), Cas7 (COG3649), Csm6 (COG4006), Cas4 (COG4343), Cas12a (COG5931), Cas3f (COG5932), Cas5f (COG5933), Cas6f (COG5935), Cas7f (COG5936), Cas8a4 (COG5937), Cas8b1 (COG5938), Cas8b2 (COG5939), Cas8b3 (COG5940), Cas8c (COG5941), Cas8f (COG5943), Cas8g1 (COG5944), Csb1gr7 (COG5945), Csb5gr5 (COG5946), Csx10gr5 (COG5950)

Pathway or system: CRISPR-Cas system.
